# RNA biosynthesis > RNA polymerase II-dependent transcription > transcription termination > R-loop removal

Organism: Lotus japonicus
Source: MapMan bin assignment (PLAZA 5.0)

RNA biosynthesis > RNA polymerase II-dependent transcription > transcription termination > R-loop removal > R-loop reader protein (ALBA1/2) (6):
- Lj3g0012210
- Lj3g0013174
- Lj3g0018910
- Lj4g0013371
- Lj5g0016076
- LjContig00222g0017140

RNA biosynthesis > RNA polymerase II-dependent transcription > transcription termination > R-loop removal > ribonuclease (RNH1) (2):
- Lj2g0005228
- Lj4g0014493

RNA biosynthesis > RNA polymerase II-dependent transcription > transcription termination > R-loop removal > type-1A topoisomerase (TOP3b) (1):
Lj6g0009713

RNA biosynthesis > RNA polymerase II-dependent transcription > transcription termination > R-loop removal > plastidial DNA:RNA hybrid helicase (RHON1) (1):
Lj5g0011614

Identifier: 15.3.6.2
Parent bin: RNA biosynthesis > RNA polymerase II-dependent transcription > transcription termination
Child terms with annotated genes: RNA biosynthesis > RNA polymerase II-dependent transcription > transcription termination > R-loop removal > R-loop reader protein (ALBA1/2) (6); RNA biosynthesis > RNA polymerase II-dependent transcription > transcription termination > R-loop removal > ribonuclease (RNH1) (2); RNA biosynthesis > RNA polymerase II-dependent transcription > transcription termination > R-loop removal > type-1A topoisomerase (TOP3b) (1); RNA biosynthesis > RNA polymerase II-dependent transcription > transcription termination > R-loop removal > plastidial DNA:RNA hybrid helicase (RHON1) (1)
